One subsystem of EMBL GEMs Terribacillus halophilus T h1, a genome-scale metabolic model of Terribacillus halophilus T h1: 74 reactions and 2 genes.
The model file names no subsystems; reactions are grouped by the subsystem or pathway that their identifiers have in BiGG, VMH, KEGG or MetaCyc, so a group may be only a fragment of its pathway.

- L-alanine-D-glutamate-meso-2,6-diaminoheptanedioate [extracellular space] <-> L-alanine-D-glutamate-meso-2,6-diaminoheptanedioate [periplasm]. LalaDgluMdap (tripeptide) transport via diffusion (extracellular to periplasm), no gene assigned.
- L-alanine-D-glutamate-meso-2,6-diaminoheptanedioate-D-alanine [extracellular space] <-> L-alanine-D-glutamate-meso-2,6-diaminoheptanedioate-D-alanine [periplasm]. LalaDgluMdapDala (pentapeptide) transport via diffusion (extracellular to periplasm), no gene assigned.
- 4-Aminobutanoate [extracellular space] <-> 4-Aminobutanoate [periplasm]. 4-aminobutyrate transport via diffusion (extracellular to periplasm), no gene assigned.
- Acetate [extracellular space] <-> Acetate [periplasm]. Acetate transport via diffusion (extracellular to periplasm), encoded by WP_077306849.1.
- D-Alanyl-D-alanine [extracellular space] <-> D-Alanyl-D-alanine [periplasm]. D-alanyl-D-alanine (DalaDala) transport via diffusion (extracellular to periplasm), no gene assigned.
- L-Alanine [extracellular space] <-> L-Alanine [periplasm]. L-alanine transport via diffusion (extracellular to periplasm), no gene assigned.
- N-Acetyl-D-glucosamine(anhydrous)N-Acetylmuramic acid [extracellular space] <-> N-Acetyl-D-glucosamine(anhydrous)N-Acetylmuramic acid [periplasm]. GlcNAc-anhMurNAc transport via diffusion (extracellular to periplasm), no gene assigned.
- L-Arginine [extracellular space] <-> L-Arginine [periplasm]. L-arginine transport via diffusion (extracellular to periplasm), no gene assigned.
- L-Aspartate [extracellular space] <-> L-Aspartate [periplasm]. L-aspartate transport via diffusion (extracellular to periplasm), no gene assigned.
- Beta-Alanine [extracellular space] <-> Beta-Alanine [periplasm]. Beta-alanine transport via diffusion (extracellular to periplasm), no gene assigned.
- Butyrate (n-C4:0) [extracellular space] <-> Butyrate (n-C4:0) [periplasm]. Butyrate transport via diffusion (extracellular to periplasm), encoded by WP_077306849.1.
- Calcium [extracellular space] <-> Calcium [periplasm]. Calcium (Ca+2) transport via diffusion (extracellular to periplasm) (EC 3.6.3.8), encoded by WP_077306849.1.
- Cadmium [extracellular space] <-> Cadmium [periplasm]. Cadmium (Cd+2) transport via diffusion (extracellular to periplasm), encoded by WP_077306849.1.
- Choline [extracellular space] <-> Choline [periplasm]. Choline transport via diffusion (extracellular to periplasm), no gene assigned.
- Citrate [extracellular space] <-> Citrate [periplasm]. Citrate transport via diffusion (extracellular to periplasm), no gene assigned.
- Cellobiose [extracellular space] <-> Cellobiose [periplasm]. Cellobiose transport transport via diffusion extracellular to periplasm, encoded by WP_077306344.1.
- Cellobiose [periplasm] -> Cellobiose [cytosol]. Cellobiose transport via permease, no gene assigned.
- Chloride [extracellular space] <-> Chloride [periplasm]. Chloride (Cl-1) transport via diffusion (extracellular to periplasm), encoded by WP_077306849.1.
- CO2 [extracellular space] <-> CO2 [periplasm]. CO2 transport via diffusion (extracellular to periplasm), encoded by WP_077306849.1.
- Co2+ [extracellular space] <-> Co2+ [periplasm]. Cobalt (Co+2) transport via diffusion (extracellular to periplasm), encoded by WP_077306849.1.
- L-Carnitine [extracellular space] <-> L-Carnitine [periplasm]. L-carnitine transport via diffusion (extracellular to periplasm), no gene assigned.
- Cytosine [extracellular space] <-> Cytosine [periplasm]. Cytosine transport via diffusion (extracellular to periplasm), no gene assigned.
- Cu2+ [extracellular space] <-> Cu2+ [periplasm]. Copper (Cu+2) transport via diffusion (extracellular to periplasm), encoded by WP_077306849.1.
- L-Cysteine [extracellular space] <-> L-Cysteine [periplasm]. L-cysteine transport via diffusion (extracellular to periplasm), no gene assigned.
- DAMP [extracellular space] <-> DAMP [periplasm]. DAMP transport via diffusion (extracellular to periplasm), no gene assigned.
- D Arabinose [extracellular space] <-> D Arabinose [periplasm]. D-arabinose transport via diffusion (extracellular to periplasm), encoded by WP_077306344.1.
- DCMP [extracellular space] <-> DCMP [periplasm]. DCMP transport via diffusion (extracellular to periplasm), no gene assigned.
- 2-Dehydro-3-deoxy-D-gluconate [extracellular space] <-> 2-Dehydro-3-deoxy-D-gluconate [periplasm]. 2-dehydro-3-deoxy-D-gluconate transport via diffusion (extracellular to periplasm), no gene assigned.
- D-Serine [extracellular space] <-> D-Serine [periplasm]. D-serine transport via diffusion (extracellular to periplasm), no gene assigned.
- Ethanol [extracellular space] <-> Ethanol [periplasm]. Ethanol transport via diffusion (extracellular to periplasm), encoded by WP_077306849.1.
- Fe2+ [extracellular space] <-> Fe2+ [periplasm]. Iron (II) transport via diffusion (extracellular to periplasm), encoded by WP_077306849.1.
- Fe3+ [extracellular space] <-> Fe3+ [periplasm]. Iron (III) transport via diffusion (extracellular to periplasm), encoded by WP_077306849.1.
- Formate [extracellular space] <-> Formate [periplasm]. Formate transport via diffusion (extracellular to periplasm), encoded by WP_077306849.1.
- D-Galacturonate [extracellular space] <-> D-Galacturonate [periplasm]. D-galacturonate transport via diffusion (extracellular to periplasm), encoded by WP_077306849.1.
- D-Glucuronate [extracellular space] <-> D-Glucuronate [periplasm]. D-glucuronat transport via diffusion (extracellular to periplasm), encoded by WP_077306849.1.
- Glycerol 3-phosphate [extracellular space] <-> Glycerol 3-phosphate [periplasm]. Glycerol-3-phosphate transport via diffusion (extracellular to periplasm), no gene assigned.
- Glycerol [extracellular space] <-> Glycerol [periplasm]. Glycerol transport via diffusion (extracellular to periplasm), encoded by WP_077306849.1.
- Glycine [extracellular space] <-> Glycine [periplasm]. Glycine transport via diffusion (extracellular to periplasm), no gene assigned.
- H2O [extracellular space] <-> H2O [periplasm]. H2O transport via diffusion (extracellular to periplasm), encoded by WP_077306849.1 (can also be spontaneous).
- H2 [extracellular space] <-> H2 [periplasm]. Hydrogen transport via diffusion (extracellular to periplasm), encoded by WP_077306849.1.
- 3-(3-hydroxy-phenyl)propionate [extracellular space] <-> 3-(3-hydroxy-phenyl)propionate [periplasm]. 3-(3-hydroxyphenyl)propionate transport via diffusion (extracellular to periplasm), no gene assigned.
- H+ [extracellular space] <-> H+ [periplasm]. Proton transport via diffusion (extracellular to periplasm), encoded by WP_077306849.1.
- Hypoxanthine [extracellular space] <-> Hypoxanthine [periplasm]. Hypoxanthine transport via diffusion (extracellular to periplasm), encoded by WP_077306849.1.
- Isocitrate [extracellular space] <-> Isocitrate [periplasm]. Citrate transport via diffusion extracellular to periplasm, no gene assigned.
- L-Isoleucine [extracellular space] <-> L-Isoleucine [periplasm]. L-isoleucine transport via diffusion (extracellular to periplasm), encoded by WP_077306849.1.
- Myo-Inositol [extracellular space] <-> Myo-Inositol [periplasm]. Inositol transport via diffusion (extracellular to periplasm), no gene assigned.
- Potassium [extracellular space] <-> Potassium [periplasm]. Potassium transport via diffusion (extracellular to periplasm), encoded by WP_077306849.1.
- L-Leucine [extracellular space] <-> L-Leucine [periplasm]. L-leucine transport via diffusion (extracellular to periplasm), encoded by WP_077306849.1.
- L-Lysine [extracellular space] <-> L-Lysine [periplasm]. L-lysine transport via diffusion (extracellular to periplasm), encoded by WP_077306849.1.
- Melibiose [extracellular space] <-> Melibiose [periplasm]. Melibiose transport via diffusion (extracellular to periplasm), no gene assigned.
- Methanol [extracellular space] <-> Methanol [periplasm]. Methanol transport via diffusion (extracellular to periplasm), encoded by WP_077306849.1.
- Magnesium [extracellular space] <-> Magnesium [periplasm]. Magnesium (Mg+2) transport via diffusion (extracellular to periplasm), encoded by WP_077306849.1.
- S-Methyl-L-methionine [extracellular space] <-> S-Methyl-L-methionine [periplasm]. S-methyl-L-methionine transport via diffusion (extracellular to periplasm), no gene assigned.
- Mn2+ [extracellular space] <-> Mn2+ [periplasm]. Manganese (Mn+2) transport via diffusion (extracellular to periplasm), encoded by WP_077306849.1.
- Sodium [extracellular space] <-> Sodium [periplasm]. Sodium transport via diffusion (extracellular to periplasm), encoded by WP_077306849.1.
- Ammonium [extracellular space] <-> Ammonium [periplasm]. Ammonia transport via diffusion (extracellular to periplasm), encoded by WP_077306849.1 (can also be spontaneous).
- Nickel [extracellular space] <-> Nickel [periplasm]. Nickel transport via diffusion (extracellular to periplasm), encoded by WP_077306849.1.
- Nitrite [extracellular space] <-> Nitrite [periplasm]. Nitrite transport via diffusion (extracellular to periplasm), encoded by WP_077306849.1.
- Nitrate [extracellular space] <-> Nitrate [periplasm]. Nitrate transport via diffusion (extracellular to periplasm), encoded by WP_077306849.1.
- L-Phenylalanine [extracellular space] <-> L-Phenylalanine [periplasm]. L-phenylalanine transport via diffusion (extracellular to periplasm), no gene assigned.
- Phosphate [extracellular space] <-> Phosphate [periplasm]. Phosphate transport via diffusion (extracellular to periplasm), encoded by WP_077306849.1.
- Propionate (n-C3:0) [extracellular space] <-> Propionate (n-C3:0) [periplasm]. Propionate transport via diffusion, encoded by WP_077306849.1.
- Phenylpropanoate [extracellular space] <-> Phenylpropanoate [periplasm]. 3-phenylpropionate transport via diffusion (extracellular to periplasm), no gene assigned.
- Pyruvate [extracellular space] <-> Pyruvate [periplasm]. Pyruvate transport via diffusion (extracellular to periplasm), encoded by WP_077306849.1.
- D-Ribose [extracellular space] <-> D-Ribose [periplasm]. Ribose transport via diffusion (extracellular to periplasm), no gene assigned.
- L-Serine [extracellular space] <-> L-Serine [periplasm]. L-serine transport via diffusion (extracellular to periplasm), no gene assigned.
- Sulfate [extracellular space] <-> Sulfate [periplasm]. Sulfate transport via diffusion (extracellular to periplasm), encoded by WP_077306849.1.
- Sucrose [extracellular space] <-> Sucrose [periplasm]. Sucrose transport transport via diffusion (extracellular to periplasm), no gene assigned.
- L-Tryptophan [extracellular space] <-> L-Tryptophan [periplasm]. L-tryptophan transport via diffusion (extracellular to periplasm), no gene assigned.
- UMP [extracellular space] <-> UMP [periplasm]. UMP transport via diffusion (extracellular to periplasm), no gene assigned.
- L-Valine [extracellular space] <-> L-Valine [periplasm]. L-valine transport via diffusion (extracellular to periplasm), encoded by WP_077306849.1.
- D-Xylose [extracellular space] <-> D-Xylose [periplasm]. D-xylose transport via diffusion (extracellular to periplasm), no gene assigned.
- L-Xylulose [extracellular space] <-> L-Xylulose [periplasm]. L-xylulose transport via diffusion (extracellular to periplasm), no gene assigned.
- Zinc [extracellular space] <-> Zinc [periplasm]. Zinc (Zn+2) transport via diffusion (extracellular to periplasm), encoded by WP_077306849.1.

Genes: WP_077306849.1, WP_077306344.1

Subsystem: Transport, Outer Membrane Porin